Proline biosynthesis in Pelagibacterium halotolerans B2

Genome GCF_000230555.1 (Alphaproteobacteria); 4 of 4 orthologous groups present.

- ProB, Glutamate 5-kinase (COG0263; EC 2.7.2.11): KKY_RS15425 (WP_014132300.1, 384 aa)
  L-glutamate + ATP = L-glutamyl 5-phosphate + ADP
- ProA, Gamma-glutamyl phosphate reductase (COG0014; EC 1.2.1.41): KKY_RS15430 (WP_050811826.1, 413 aa)
  L-glutamate 5-semialdehyde + phosphate + NADP(+) = L-glutamyl 5-phosphate + NADPH + H(+)
- ProC, Pyrroline-5-carboxylate reductase (COG0345; EC 1.5.1.2): KKY_RS00555 (WP_158308038.1, 271 aa), KKY_RS10530 (WP_014131328.1, 271 aa)
  (1) L-proline + NAD(+) = (S)-1-pyrroline-5-carboxylate + NADH + 2 H(+). (2) L-proline + NADP(+) = (S)-1-pyrroline-5-carboxylate + NADPH + 2 H(+)
- OCDMu, Ornithine cyclodeaminase (COG2423; EC 4.3.1.12): KKY_RS01105 (WP_014129424.1, 330 aa)
  L-ornithine = L-proline + NH4(+)
